5-methoxycarbonylmethyl-2-thiouridine-tRNA biosynthesis in Eremothecium gossypii ATCC 10895

Class: tRNA modification. Proteins placed by automatic annotation (unreviewed entries).

Member: tRNA carboxymethyluridine synthase (EC 2.3.1.311). Genes: AGOS_AGR201C (Q74ZJ9)
  uridine(34) in tRNA + acetyl-CoA + S-adenosyl-L-methionine + H2O = 5-(carboxymethyl)uridine(34) in tRNA + 5'-deoxyadenosine + L-methionine + CoA + 2 H(+) [RHEA:61020]
Other members. Genes: AGOS_AGL338W (Q751N5), AGOS_AER047C (Q757G6), AGOS_ADR332W (Q759E5), AGOS_ACL116W (Q75CN5), AGOS_ABR188W (Q75D35)
